A KEGG organism pathway
Organism: Serratia liquefaciens (Prokaryotes > Bacteria > Enterobacteria > Serratia)
Derived from the reference map by orthology, which does not show that the pathway is active here.
Only part of this genome's gene assignments is listed here.

Reactions
- Palmitoyl-CoA => 3-Dehydrosphinganine. Palmitoyl-CoA + L-Serine <=> 3-Dehydrosphinganine + CoA + CO2 (R01281, EC 2.3.1.50). Catalysed by serine palmitoyltransferase: M495_15860.
- 3-Dehydrosphinganine => Oxidized ceramide. 3-Dehydrosphinganine + Acyl-CoA <=> Oxidized ceramide + CoA (R13552, EC 2.3.1.-). Catalysed by bacterial ceramide synthase: M495_15840.
- Digalactosylceramide => Galactosylceramide. Digalactosylceramide + H2O <=> Galactosylceramide + D-Galactose (R04019, EC 3.2.1.22). Catalysed by alpha-galactosidase: M495_15820.
- Lactosylceramide => Glucosylceramide. Lactosylceramide + H2O <=> Glucosylceramide + D-Galactose (R03355, EC 3.2.1.23). Catalysed by beta-galactosidase: lacZ (M495_16290).
- Gangliotriaosylceramide-II3 sulfate => Lactosylceramide sulfate. Gangliotriaosylceramide-II3 sulfate + H2O <=> Lactosylceramide sulfate + N-Acetyl-D-galactosamine (R12963, EC 3.2.1.52). Catalysed by hexosaminidase: M495_02015, M495_05545.
- Globoside => alpha-D-Galactosyl-(1->4)-beta-D-galactosyl-(1->4)-beta-D-glucosyl-(1<->1)-ceramide. alpha-D-Galactosyl-(1->4)-beta-D-galactosyl-(1->4)-beta-D-glucosyl-(1<->1)-ceramide + N-Acetyl-D-galactosamine <=> Globoside + H2O (R04184, EC 3.2.1.52). Catalysed by hexosaminidase: M495_02015, M495_05545.
- alpha-D-Galactosyl-(1->4)-beta-D-galactosyl-(1->4)-beta-D-glucosyl-(1<->1)-ceramide => Lactosylceramide. alpha-D-Galactosyl-(1->4)-beta-D-galactosyl-(1->4)-beta-D-glucosyl-(1<->1)-ceramide + H2O <=> D-Galactose + Lactosylceramide (R03618, EC 3.2.1.22). Catalysed by alpha-galactosidase: M495_15820.
- N-Acetyl-D-galactosaminyl-(N-acetylneuraminyl)-D-galactosyl-D-glucosylceramide => GM3. N-Acetyl-D-galactosaminyl-(N-acetylneuraminyl)-D-galactosyl-D-glucosylceramide + H2O <=> GM3 + N-Acetyl-D-galactosamine (R04586, EC 3.2.1.52). Catalysed by hexosaminidase: M495_02015, M495_05545.
- GA2 => Lactosylceramide. GA2 + H2O <=> Lactosylceramide + N-Acetyl-D-galactosamine (R03492, EC 3.2.1.52). Catalysed by hexosaminidase: M495_02015, M495_05545.

Name of this pathway: Sphingolipid metabolism - Serratia liquefaciens
KEGG pathway slq00600
Class: Metabolism > Lipid metabolism
